MapMan bin: Protein biosynthesis > translation initiation > Pre-Initiation Complex (PIC) module > eIF3 mRNA-to-PIC binding complex > component eIF3g
Species: Avicennia marina
Database: MapMan bin assignment (PLAZA 5.0)
Identifier: 17.4.1.3.7
Parent bin: Protein biosynthesis > translation initiation > Pre-Initiation Complex (PIC) module > eIF3 mRNA-to-PIC binding complex

Genes assigned to this bin (1):
- MSTRG.20392
